Tetrahydrobiopterin biosynthesis in Cyanidiococcus yangmingshanensis

Class: Cofactor biosynthesis. Proteins placed by automatic annotation (unreviewed entries).

Sub-pathway: tetrahydrobiopterin from 7,8-dihydroneopterin triphosphate
Step 1 of 3: 6-pyruvoyltetrahydropterin synthase (EC 4.2.3.12). Genes: F1559_002022 (A0A7J7IEW5)
  7,8-dihydroneopterin 3'-triphosphate = 6-pyruvoyl-5,6,7,8-tetrahydropterin + triphosphate + H(+) [RHEA:22048]

Not placed at a step:
Other members. Genes: F1559_003123 (A0A7J7IJ04), F1559_004276 (A0A7J7IJZ2)
